Roseburia hominis AN2004

Carbohydrate-active enzymes of this genome, by CAZy family (locus or protein name [GenBank protein]).
Taxonomy ID: 301301
Lineage: cellular organisms; Bacteria; Bacillati; Bacillota; Clostridia; Lachnospirales; Lachnospiraceae; Roseburia
Glycoside Hydrolases (GH) in 65 proteins; GlycosylTransferases (GT) in 38 proteins; Polysaccharide Lyases (PL) in 1 proteins; Carbohydrate Esterases (CE) in 5 proteins; Carbohydrate-Binding Modules (CBM) in 18 proteins

GH2
  ABXS75_00050 [XCP85239.1]
  ABXS75_09185 [XCP86944.1]
  ABXS75_13790 [XCP84134.1]
  ABXS75_02925 [XCP85770.1]
GH3
  ABXS75_15365 [XCP84424.1]
  ABXS75_18185 [XCP84932.1]
  ABXS75_15880 [XCP84516.1]
GH5+CBM2
  ABXS75_10515 [XCP83516.1]
GH13
  ABXS75_16605 [XCP84651.1]
  ABXS75_12915 [XCP83969.1]
  ABXS75_13195 [XCP84024.1]
GH16+CBM4+CBM4+CBM4+CBM4
  ABXS75_15405 [XCP84432.1]
GH25+CBM50
  ABXS75_17060 [XCP84737.1]
GH31
  ABXS75_18835 [XCP85053.1]
GH32
  ABXS75_07060 [XCP86547.1]
  ABXS75_15660 [XCP84480.1]
  ABXS75_07025 [XCP86541.1]
GH36
  ABXS75_02450 [XCP85680.1]
  ABXS75_12925 [XCP83971.1]
  ABXS75_10490 [XCP83514.1]
  ABXS75_06105 [XCP86371.1]
  ABXS75_08565 [XCP86830.1]
  ABXS75_08550 [XCP86827.1]
GH38
  ABXS75_13835 [XCP84142.1]
GH42
  ABXS75_19645 [XCP85200.1]
  ABXS75_02550 [XCP85700.1]
GH43
  ABXS75_08935 [XCP86898.1]
  ABXS75_08965 [XCP86904.1]
  ABXS75_08955 [XCP86902.1]
GH43+CBM35+CBM35+CBM35+CBM35+CBMnc+CBM35+CBM35
  ABXS75_05405 [XCP86241.1]
GH51
  ABXS75_08970 [XCP86905.1]
  ABXS75_10285 [XCP83475.1]
GH65
  ABXS75_05400 [XCP86240.1]
  ABXS75_00045 [XCP85238.1]
GH73
  ABXS75_18955 [XCP85077.1]
  ABXS75_14235 [XCP84216.1]
  ABXS75_14655 [XCP84294.1]
  ABXS75_10870 [XCP83585.1]
GH77
  ABXS75_09780 (MalQ) [XCP87049.1]
  ABXS75_07665 (MalQ) [XCP86661.1]
GH78
  ABXS75_01840 [XCP85570.1]
  ABXS75_01805 (fragment) [XCP85563.1]
GH93+CBM35+CBM13
  ABXS75_10300 [XCP83477.1]
GH94
  ABXS75_15390 [XCP84429.1]
  ABXS75_15395 [XCP84430.1]
GH106
  ABXS75_18190 [XCP84933.1]
GH112
  ABXS75_16375 (GnpA) [XCP84606.1]
GH123
  ABXS75_07820 [XCP87108.1]
GH125
  ABXS75_13840 [XCP84143.1]
GH127
  ABXS75_06320 (fragment) [XCP86406.1]
GH130
  ABXS75_02485 [XCP85687.1]
  ABXS75_02475 [XCP85685.1]
GH133
  ABXS75_07670 [XCP86662.1]
GH146
  ABXS75_17805 [XCP84865.1]
GH172
  ABXS75_15640 [XCP87174.1]
GH190
  ABXS75_12400 [XCP83868.1]
GHnc
  ABXS75_05960 [XCP87093.1]
GT2
  ABXS75_14200 [XCP84209.1]
  ABXS75_13140 [XCP84013.1]
  ABXS75_14205 [XCP84210.1]
  ABXS75_17265 [XCP84774.1]
  ABXS75_14180 [XCP84205.1]
  ABXS75_07430 [XCP86618.1]
GT4
  ABXS75_15550 (fragment) [XCP84459.1]
  ABXS75_00500 [XCP85326.1]
  ABXS75_14195 [XCP84208.1]
  ABXS75_15525 (fragment) [XCP84454.1]
  ABXS75_05330 [XCP86227.1]
  ABXS75_07185 [XCP86570.1]
  ABXS75_15520 [XCP84453.1]
  ABXS75_15620 (GtfA) [XCP84473.1]
  ABXS75_07275 (fragment) [XCP86587.1]
GT5
  ABXS75_12600 (GlgA) [XCP83907.1]
GT8
  ABXS75_15515 (GtfB) [XCP84452.1]
  ABXS75_15615 (GtfB) [XCP84472.1]
  ABXS75_15555 (fragment) [XCP84460.1]
GT11
  ABXS75_13130 [XCP84011.1]
GT26
  ABXS75_05700 [XCP86297.1]
GT28
  ABXS75_01095 [XCP85442.1]
GT35
  ABXS75_07630 [XCP86654.1]
  ABXS75_01335 [XCP85487.1]
  ABXS75_09785 [XCP87050.1]
GT51
  ABXS75_13420 [XCP84065.1]
  ABXS75_10055 [XCP83435.1]
  ABXS75_08370 [XCP86792.1]
GT113+GT2
  ABXS75_15560 (fragment) [XCP84461.1]
GT119
  ABXS75_07930 [XCP86708.1]
  ABXS75_10440 [XCP83505.1]
  ABXS75_07980 (fragment) [XCP87110.1]
  ABXS75_17390 (fragment) [XCP84796.1]
  ABXS75_12025 [XCP83803.1]
GT129
  ABXS75_14190 [XCP84207.1]
GTnc
  ABXS75_00475 [XCP85321.1]
  ABXS75_07205 [XCP86574.1]
PLnc
  ABXS75_07230 [XCP86579.1]
CE2
  ABXS75_02500 [XCP85690.1]
CE4
  ABXS75_08850 [XCP86883.1]
  ABXS75_09820 [XCP87056.1]
  ABXS75_16070 [XCP84552.1]
CE9
  ABXS75_06370 (NagA) [XCP86416.1]
CBM27+CBM27+GH26+CBM23
  ABXS75_02515 [XCP85693.1]
CBM34+GH13
  ABXS75_04570 [XCP86087.1]
CBM48+GH13
  ABXS75_07660 (PulA) [XCP86660.1]
  ABXS75_04795 [XCP86131.1]
  ABXS75_09180 (GlgB) [XCP86943.1]
  ABXS75_02215 (GlgB) [XCP85639.1]
  ABXS75_12185 [XCP83828.1]
CBM50
  ABXS75_02800 [XCP85746.1]
  ABXS75_19590 [XCP85190.1]
CBM50+CBM50+GH18
  ABXS75_16890 [XCP84704.1]